Organism: Coffea canephora
Source: MapMan bin assignment (PLAZA 5.0)

Phosphocholine phosphatase (2):
Cc04_g02120, Cc06_g11130

Kinase (2):
Cc09_g07310, Cc10_g15350

MapMan bin: Lipid metabolism > glycerolipid biosynthesis > phosphatidylcholine > choline homeostasis
Identifier: 5.2.5.5
Parent bin: Lipid metabolism > glycerolipid biosynthesis > phosphatidylcholine
Child terms with annotated genes: Lipid metabolism > glycerolipid biosynthesis > phosphatidylcholine > choline homeostasis > phosphocholine phosphatase (2); Lipid metabolism > glycerolipid biosynthesis > phosphatidylcholine > choline homeostasis > choline kinase (2)
